Entner-Doudoroff pathway in Salinicola corii

Class: Carbohydrate metabolism. Proteins placed by automatic annotation (unreviewed entries).

Member: phosphogluconate dehydratase (EC 4.2.1.12). Genes: edd (F0A16_17275, A0A640W9E0)
  6-phospho-D-gluconate = 2-dehydro-3-deoxy-6-phospho-D-gluconate + H2O [RHEA:17277]
